Selenocysteinyl-tRNA(Sec) biosynthesis in Agreia pratensis

Class: Aminoacyl-tRNA biosynthesis. Proteins placed by automatic annotation (unreviewed entries).

Sub-pathway: L-seryl-tRNA(Sec) from L-serine and tRNA(Sec)
Step 1 of 1: serine--tRNA ligase (EC 6.1.1.11). Genes: serS (SAMN06296010_0836, A0A1X7ISW8)
  tRNA(Ser) + L-serine + ATP = L-seryl-tRNA(Ser) + AMP + diphosphate + H(+) [RHEA:12292]
  tRNA(Sec) + L-serine + ATP = L-seryl-tRNA(Sec) + AMP + diphosphate + H(+) [RHEA:42580]
